A KEGG organism pathway
Organism: Clostridium kluyveri DSM 555 (Prokaryotes > Bacteria > Clostridia > Clostridium)
Genes are placed on KEGG's reference pathway by orthology. The organism may not use every step.

## Genes
  CKL_4034: DNA polymerase III, epsilon subunit related exonuclease [K02342; EC 2.7.7.7]
  dnaE (CKL_3560): DnaE [K02337; EC 2.7.7.7]
  polC (CKL_1426): PolC [K03763; EC 2.7.7.7]
  dnaX (CKL_3827): DnaX [K02343; EC 2.7.7.7]
  CKL_3793: DNA polymerase-related protein [K02341; EC 2.7.7.7]
  CKL_0893: Conserved hypothetical protein [K02340; EC 2.7.7.7]
  dnaN (CKL_0002): DnaN [K02338; EC 2.7.7.7]
  CKL_1892: Predicted replicative DNA helicase [K02314; EC 5.6.2.3]
  CKL_1989: Predicted replicative DNA helicase [K02314; EC 5.6.2.3]
  CKL_3295: Predicted DNA helicase [K02314; EC 5.6.2.3]
  CKL_3902: Predicted DNA helicase [K02314; EC 5.6.2.3]
  dnaG (CKL_0941): DnaG [K02316; EC 2.7.7.101]
  ssb1 (CKL_1147): Ssb1 [K03111]
  ssb3 (CKL_3909): Ssb3 [K03111]
  CKL_4013: single-strand DNA-binding protein [K03111]
  CKL_1409: Hypothetical protein [K03470; EC 3.1.26.4]
  polA (CKL_0669): PolA [K02335; EC 2.7.7.7]
  ligA1 (CKL_3482): LigA1 [K01972; EC 6.5.1.2]

The pathway described above: DNA replication - Clostridium kluyveri DSM 555
KEGG pathway ckl03030
Class: Genetic Information Processing > Replication and repair
